Organism: Bacillus pumilus SAFR-032. Proteins placed by automatic annotation (unreviewed entries).

Sub-pathway: sn-glycerol 3-phosphate from glycerol
Step 1 of 1: glycerol kinase (EC 2.7.1.30). Genes: glpK (BPUM_0883, A8FBF0)
  glycerol + ATP = sn-glycerol 3-phosphate + ADP + H(+) [RHEA:21644]

Sub-pathway: glycerone phosphate from sn-glycerol 3-phosphate (anaerobic route)
Step 1 of 1: glycerol-3-phosphate dehydrogenase (EC 1.1.5.3). Genes: BPUM_0884 (A8FBF1)
  a quinone + sn-glycerol 3-phosphate = dihydroxyacetone phosphate + a quinol [RHEA:18977]

Pathway: glycerol degradation via glycerol kinase pathway (polyol metabolism) in Bacillus pumilus SAFR-032.
